One subsystem of EMBL GEMs Streptococcus ferus DSM 20646, a genome-scale metabolic model of Streptococcus ferus DSM 20646: 15 reactions and 10 genes.
The model file names no subsystems; reactions are grouped by the subsystem or pathway that their identifiers have in BiGG, VMH, KEGG or MetaCyc, so a group may be only a fragment of its pathway.

1. Acetolactate synthase, EC 2.2.1.6
   H+ + 2 Pyruvate → (S)-2-Acetolactate + CO2  (cytosol)
   Genes: ilvN [WP_018030782_1] and DQL21_RS01360 [WP_018030783_1]

2. Ketol-acid reductoisomerase (2,3-dihydroxy-3-methylbutanoate), EC 1.1.1.86
   (R)-2,3-Dihydroxy-3-methylbutanoate + NADP+ ⇌ (S)-2-Acetolactate + H+ + NADPH  (cytosol)
   Genes: ilvC [WP_018030781_1]

3. Dihydroxy-acid dehydratase (2,3-dihydroxy-3-methylbutanoate), EC 4.2.1.9
   (R)-2,3-Dihydroxy-3-methylbutanoate → 3-Methyl-2-oxobutanoate + H2O  (cytosol)
   Genes: ilvD [WP_018030787_1]

4. 2-isopropylmalate synthase, EC 2.3.3.13
   3-Methyl-2-oxobutanoate + Acetyl-CoA + H2O → 3-Carboxy-3-hydroxy-4-methylpentanoate + CoA + H+  (cytosol)
   Genes: DQL21_RS03085 [WP_018029463_1]

5. 2-isopropylmalate hydratase, EC 4.2.1.33
   2-Isopropylmaleate + H2O ⇌ 3-Carboxy-3-hydroxy-4-methylpentanoate  (cytosol)
   Genes: leuC [WP_018029466_1] and leuD [WP_018029467_1]

6. Valine transaminase, EC 2.6.1.6
   2-Oxoglutarate + L-Valine ⇌ 3-Methyl-2-oxobutanoate + L-Glutamate  (cytosol)
   Genes: DQL21_RS04210 [WP_018029692_1]

7. Isoleucine transaminase, EC 2.6.1.42
   2-Oxoglutarate + L-Isoleucine ⇌ (S)-3-Methyl-2-oxopentanoate + L-Glutamate  (cytosol)
   Genes: DQL21_RS04210 [WP_018029692_1]

8. Leucine transaminase, EC 2.6.1.67
   2-Oxoglutarate + L-Leucine ⇌ 4-Methyl-2-oxopentanoate + L-Glutamate  (cytosol)
   Genes: DQL21_RS04210 [WP_018029692_1]

9. 3-isopropylmalate dehydrogenase, EC 1.1.1.85
   3-Carboxy-2-hydroxy-4-methylpentanoate + NAD+ → 3-Carboxy-4-methyl-2-oxopentanoate + H+ + NADH  (cytosol)
   Genes: leuB [WP_018029464_1]

10. 2-Oxo-4-methyl-3-carboxypentanoate decarboxylation, EC 1.1.1.85
   3-Carboxy-4-methyl-2-oxopentanoate + H+ → 4-Methyl-2-oxopentanoate + CO2  (cytosol)
   Genes: leuB [WP_018029464_1] (can also be spontaneous)

11. 3-isopropylmalate dehydratase, EC 4.2.1.33
   3-Carboxy-2-hydroxy-4-methylpentanoate ⇌ 2-Isopropylmaleate + H2O  (cytosol)
   Genes: leuC [WP_018029466_1] and leuD [WP_018029467_1]

12. L-threonine deaminase, EC 4.3.1.19
   L-Threonine → 2-Oxobutanoate + Ammonium  (cytosol)
   Genes: ilvA [WP_018030780_1]

13. 2-aceto-2-hydroxybutanoate synthase, EC 2.2.1.6
   2-Oxobutanoate + H+ + Pyruvate → (S)-2-Aceto-2-hydroxybutanoate + CO2  (cytosol)
   Genes: ilvN [WP_018030782_1] and DQL21_RS01360 [WP_018030783_1]

14. Ketol-acid reductoisomerase (2-Acetolactate), EC 1.1.1.86
   (S)-2-Aceto-2-hydroxybutanoate + H+ + NADPH ⇌ (R)-2,3-Dihydroxy-3-methylpentanoate + NADP+  (cytosol)
   Genes: ilvC [WP_018030781_1]

15. Dihydroxy-acid dehydratase (2,3-dihydroxy-3-methylpentanoate), EC 4.2.1.9
   (R)-2,3-Dihydroxy-3-methylpentanoate → (S)-3-Methyl-2-oxopentanoate + H2O  (cytosol)
   Genes: ilvD [WP_018030787_1]

Subsystem: Valine, leucine, and isoleucine metabolism